Organism: Amaricoccus solimangrovi. Proteins placed by automatic annotation (unreviewed entries).

Sub-pathway: D-ribose 5-phosphate from beta-D-ribopyranose
Step 2 of 2: ribokinase (EC 2.7.1.15). Genes: rbsK (FJM51_06225, A0A501WV76)
  D-ribose + ATP = D-ribose 5-phosphate + ADP + H(+) [RHEA:13697]

Pathway: D-ribose degradation (carbohydrate metabolism) in Amaricoccus solimangrovi.
